L-isoleucine biosynthesis in Hominimerdicola alba 8

Class: Amino-acid biosynthesis. Proteins placed by automatic annotation (unreviewed entries).

Sub-pathway: L-isoleucine from 2-oxobutanoate
Step 1 of 4: acetolactate synthase (EC 2.2.1.6). Genes: ilvB (CUS_6658, E9SCQ4), ilvB (CUS_7529, E9SH01), ilvN (CUS_7531, E9SH03)
  2 pyruvate + H(+) = (2S)-2-acetolactate + CO2 [RHEA:25249]
Step 2 of 4: ketol-acid reductoisomerase (NADP(+)) (EC 1.1.1.86); ketol-acid reductoisomerase [NAD(P)(+)] (EC 1.1.1.383). Genes: ilvC (CUS_7532, E9SH04)
  (2R)-2,3-dihydroxy-3-methylbutanoate + NADP(+) = (2S)-2-acetolactate + NADPH + H(+) [RHEA:22068]
  (2R,3R)-2,3-dihydroxy-3-methylpentanoate + NADP(+) = (S)-2-ethyl-2-hydroxy-3-oxobutanoate + NADPH + H(+) [RHEA:13493]
Step 3 of 4: dihydroxy-acid dehydratase (EC 4.2.1.9). Genes: ilvD (CUS_7638, E9SHB0)
  (2R)-2,3-dihydroxy-3-methylbutanoate = 3-methyl-2-oxobutanoate + H2O [RHEA:24809]
  (2R,3R)-2,3-dihydroxy-3-methylpentanoate = (S)-3-methyl-2-oxopentanoate + H2O [RHEA:27694]
Step 4 of 4: branched-chain-amino-acid transaminase (EC 2.6.1.42). Genes: CUS_5391 (E9SI25)
  L-leucine + 2-oxoglutarate = 4-methyl-2-oxopentanoate + L-glutamate [RHEA:18321]
  L-valine + 2-oxoglutarate = 3-methyl-2-oxobutanoate + L-glutamate [RHEA:24813]
  L-isoleucine + 2-oxoglutarate = (S)-3-methyl-2-oxopentanoate + L-glutamate [RHEA:24801]
